One subsystem of EMBL GEMs Kytococcus aerolatus DSM 22179, a genome-scale metabolic model of Kytococcus aerolatus DSM 22179: 3 reactions and 5 genes.
The model file names no subsystems; reactions are grouped by the subsystem or pathway that their identifiers have in BiGG, VMH, KEGG or MetaCyc, so a group may be only a fragment of its pathway.

reaction | equation | compartment | EC | gene rule | PMID
Fatty acid  CoA ligase  hexadecanoate | ATP + CoA + Hexadecanoate (n-C16:0) → AMP + Palmitoyl-CoA (n-C16:0CoA) + Diphosphate | cytosol | 6.2.1.3 | WP_088817417.1 or WP_088817761.1 or WP_088818085.1 or WP_088818363.1 | -
Fatty acid  CoA ligase  hexadecenoate | ATP + CoA + Hexadecenoate (n-C16:1) → AMP + Hexadecenoyl-CoA (n-C16:1CoA) + Diphosphate | cytosol | - | WP_088817761.1 or WP_088818085.1 | -
Fatty acid  CoA ligase  octadecenoate | ATP + CoA + Octadecenoate (n-C18:1) → AMP + Octadecenoyl-CoA (n-C18:1CoA) + Diphosphate | cytosol | - | WP_088817761.1 or WP_088818085.1 or WP_088818836.1 | -

Subsystem: Fatty acid activation